Organism: Sphingobacterium nematocida. Proteins placed by automatic annotation (unreviewed entries).

Member: glucose-6-phosphate isomerase (EC 5.3.1.9). Genes: pgi (SAMN05660841_03763, A0A1T5G4L5)
  alpha-D-glucose 6-phosphate = beta-D-fructose 6-phosphate [RHEA:11816]
Member: triose-phosphate isomerase (EC 5.3.1.1). Genes: tpiA (SAMN05660841_01371, A0A1T5CJH1)
  D-glyceraldehyde 3-phosphate = dihydroxyacetone phosphate [RHEA:18585]
Member: phosphoenolpyruvate carboxykinase (ATP) (EC 4.1.1.49). Genes: pckA (SAMN05660841_02430, A0A1T5E8Y4)
  oxaloacetate + ATP = phosphoenolpyruvate + ADP + CO2 [RHEA:18617]

Pathway: gluconeogenesis (carbohydrate biosynthesis) in Sphingobacterium nematocida.
